Trehalose biosynthesis in Azospirillum thermophilum

Class: Glycan biosynthesis. Proteins placed by automatic annotation (unreviewed entries).

Member: alpha,alpha-trehalose-phosphate synthase (UDP-forming) (EC 2.4.1.15). Genes: otsA (DEW08_14715, A0A2S2CS06)
  D-glucose 6-phosphate + UDP-alpha-D-glucose = alpha,alpha-trehalose 6-phosphate + UDP + H(+) [RHEA:18889]
Member: trehalose-phosphatase (EC 3.1.3.12). Genes: otsB (DEW08_10240, A0A2S2CQ23)
  alpha,alpha-trehalose 6-phosphate + H2O = alpha,alpha-trehalose + phosphate [RHEA:23420]
Other members. Genes: treZ (DEW08_11060, A0A2S2CQE7)
